Organism: Mus musculus (translated from human by orthology)
Evidence: text mining, prediction, high-throughput screens or automatic expansion of pathway diagrams; not curated as such by hand

Text-mined or predicted regulation:
1. Transcription factors without a cited paper, each regulates transcription of [this gene product]: Cebpa, Egr1, Foxa1, Gata2, Hnf4a, Prdm14, Sox2, Tfap2c [PAZAR, DoRothEA confidence D]

Target: Sertm1
Identifier: Q8CD78
Protein name: Serine-rich and transmembrane domain-containing protein 1